Organism: Kocuria soli. Proteins placed by automatic annotation (unreviewed entries).

Sub-pathway: L-serine from 3-phospho-D-glycerate
Step 1 of 3: phosphoglycerate dehydrogenase (EC 1.1.1.95); 2-oxoglutarate reductase (EC 1.1.1.399). Genes: EDL96_12960 (A0A3N3ZNR4)
  (2R)-3-phosphoglycerate + NAD(+) = 3-phosphooxypyruvate + NADH + H(+) [RHEA:12641]
  (R)-2-hydroxyglutarate + NAD(+) = 2-oxoglutarate + NADH + H(+) [RHEA:49612]
Step 2 of 3: phosphoserine transaminase (EC 2.6.1.52). Genes: EDL96_12630 (A0A3N4A893)
  O-phospho-L-serine + 2-oxoglutarate = 3-phosphooxypyruvate + L-glutamate [RHEA:14329]
  4-(phosphooxy)-L-threonine + 2-oxoglutarate = (R)-3-hydroxy-2-oxo-4-phosphooxybutanoate + L-glutamate [RHEA:16573]
Step 3 of 3: phosphoserine phosphatase (EC 3.1.3.3). Genes: serB (EDL96_05405, A0A3N3ZRA1)
  O-phospho-L-serine + H2O = L-serine + phosphate [RHEA:21208]
  O-phospho-D-serine + H2O = D-serine + phosphate [RHEA:24873]

Pathway: L-serine biosynthesis (amino-acid biosynthesis) in Kocuria soli.
